# Folate transport and metabolism - Leptotrichia sp. oral taxon 498
KEGG pathway leq04981
Organism: Leptotrichia sp. oral taxon 498 (Prokaryotes > Bacteria > Fusobacteriota > Leptotrichia)
Derived from the reference map by orthology, which does not show that the pathway is active here.
Class: Organismal Systems > Digestive system

[Genes]
BCB68_02040: 5-formyltetrahydrofolate cyclo-ligase [K01934; EC 6.3.3.2]
BCB68_08210: dihydrofolate reductase [K00287; EC 1.5.1.3]
glyA (BCB68_10090): serine hydroxymethyltransferase [K00600; EC 2.1.2.1]
BCB68_08205: thymidylate synthase [K00560; EC 2.1.1.45]
BCB68_09455: methionine synthase [K00548; EC 2.1.1.13]
